KN538695.1_FG001 targets
Oryza longistaminata, PlantRegMap

Method: promoter scan with the factor's binding motif, no further support

Genes with the motif in their promoter (585):
AMDW01016495.1_FG001, AMDW01027204.1_FG001, AMDW01029573.1_FG001, AMDW01034622.1_FG001, AMDW01037078.1_FG001, AMDW01038975.1_FG001, AMDW01039517.1_FG001, AMDW01039789.1_FG001, AMDW01040098.1_FG001, AMDW01040217.1_FG001, AMDW01040304.1_FG001, AMDW01040385.1_FG001, AMDW01040537.1_FG001, AMDW01040942.1_FG001, AMDW01048810.1_FG001, AMDW01051390.1_FG001, AMDW01068254.1_FG001, AMDW01074893.1_FG001, AMDW01076305.1_FG001, AMDW01130375.1_FG002, KN538681.1_FG004, KN538681.1_FG017, KN538681.1_FG108, KN538682.1_FG017, KN538682.1_FG100,
KN538682.1_FG211, KN538682.1_FG271, KN538683.1_FG044, KN538683.1_FG141, KN538684.1_FG054, KN538684.1_FG059, KN538684.1_FG151, KN538685.1_FG005, KN538685.1_FG013, KN538685.1_FG074, KN538685.1_FG081, KN538686.1_FG001, KN538687.1_FG003, KN538687.1_FG060, KN538687.1_FG098, KN538688.1_FG039, KN538688.1_FG189, KN538689.1_FG015, KN538692.1_FG011, KN538694.1_FG038, KN538695.1_FG002, KN538697.1_FG019, KN538699.1_FG012, KN538699.1_FG039, KN538700.1_FG013,
KN538700.1_FG040, KN538702.1_FG126, KN538703.1_FG048, KN538704.1_FG014, KN538704.1_FG015, KN538705.1_FG048, KN538706.1_FG033, KN538707.1_FG024, KN538709.1_FG015, KN538709.1_FG046, KN538709.1_FG053, KN538710.1_FG007, KN538710.1_FG011, KN538710.1_FG047, KN538711.1_FG010, KN538711.1_FG111, KN538713.1_FG087, KN538715.1_FG107, KN538717.1_FG088, KN538719.1_FG006, KN538719.1_FG008, KN538719.1_FG018, KN538719.1_FG054, KN538720.1_FG004, KN538723.1_FG018,
KN538725.1_FG017, KN538727.1_FG014, KN538733.1_FG057, KN538735.1_FG053, KN538736.1_FG010, KN538736.1_FG020, KN538736.1_FG052, KN538738.1_FG031, KN538739.1_FG017, KN538741.1_FG045, KN538743.1_FG038, KN538745.1_FG014, KN538745.1_FG023, KN538749.1_FG016, KN538749.1_FG046, KN538751.1_FG002, KN538751.1_FG066, KN538752.1_FG025, KN538752.1_FG076, KN538753.1_FG003, KN538753.1_FG015, KN538754.1_FG025, KN538760.1_FG005, KN538760.1_FG006, KN538762.1_FG017,
KN538763.1_FG002, KN538763.1_FG037, KN538764.1_FG008, KN538764.1_FG009, KN538767.1_FG028, KN538772.1_FG019, KN538775.1_FG009, KN538775.1_FG039, KN538777.1_FG001, KN538778.1_FG059, KN538785.1_FG009, KN538787.1_FG004, KN538787.1_FG009, KN538789.1_FG032, KN538790.1_FG015, KN538791.1_FG015, KN538792.1_FG007, KN538795.1_FG014, KN538797.1_FG010, KN538801.1_FG015, KN538806.1_FG003, KN538806.1_FG004, KN538807.1_FG001, KN538810.1_FG009, KN538810.1_FG029,
KN538816.1_FG011, KN538817.1_FG011, KN538817.1_FG032, KN538820.1_FG011, KN538822.1_FG043, KN538823.1_FG036, KN538824.1_FG002, KN538832.1_FG002, KN538832.1_FG006, KN538833.1_FG017, KN538838.1_FG012, KN538838.1_FG014, KN538840.1_FG006, KN538841.1_FG021, KN538842.1_FG025, KN538844.1_FG026, KN538852.1_FG042, KN538854.1_FG007, KN538859.1_FG007, KN538864.1_FG013, KN538868.1_FG045, KN538870.1_FG005, KN538872.1_FG013, KN538878.1_FG030, KN538882.1_FG002,
KN538884.1_FG015, KN538886.1_FG054, KN538891.1_FG042, KN538893.1_FG010, KN538894.1_FG003, KN538894.1_FG052, KN538897.1_FG021, KN538899.1_FG014, KN538912.1_FG004, KN538918.1_FG001, KN538919.1_FG014, KN538919.1_FG026, KN538920.1_FG006, KN538920.1_FG021, KN538933.1_FG003, KN538940.1_FG010, KN538942.1_FG014, KN538945.1_FG014, KN538950.1_FG005, KN538959.1_FG014, KN538973.1_FG006, KN538977.1_FG022, KN538979.1_FG004, KN538981.1_FG003, KN538983.1_FG005,
KN538983.1_FG007, KN538984.1_FG006, KN538986.1_FG002, KN539001.1_FG013, KN539004.1_FG011, KN539005.1_FG017, KN539011.1_FG014, KN539013.1_FG001, KN539026.1_FG006, KN539030.1_FG009, KN539034.1_FG003, KN539037.1_FG006, KN539044.1_FG006, KN539046.1_FG018, KN539067.1_FG021, KN539070.1_FG010, KN539076.1_FG012, KN539079.1_FG001, KN539082.1_FG006, KN539083.1_FG009, KN539086.1_FG001, KN539094.1_FG006, KN539096.1_FG003, KN539105.1_FG008, KN539119.1_FG012,
KN539120.1_FG010, KN539123.1_FG006, KN539140.1_FG012, KN539146.1_FG002, KN539147.1_FG003, KN539149.1_FG001, KN539153.1_FG006, KN539161.1_FG008, KN539163.1_FG002, KN539167.1_FG007, KN539168.1_FG006, KN539171.1_FG003, KN539171.1_FG011, KN539172.1_FG003, KN539173.1_FG003, KN539181.1_FG011, KN539184.1_FG001, KN539186.1_FG006, KN539191.1_FG002, KN539199.1_FG003, KN539199.1_FG007, KN539213.1_FG006, KN539222.1_FG012, KN539226.1_FG005, KN539226.1_FG009,
KN539234.1_FG004, KN539235.1_FG005, KN539262.1_FG009, KN539267.1_FG007, KN539268.1_FG002, KN539268.1_FG010, KN539272.1_FG009, KN539281.1_FG005, KN539281.1_FG006, KN539283.1_FG005, KN539283.1_FG008, KN539287.1_FG002, KN539287.1_FG011, KN539288.1_FG006, KN539288.1_FG015, KN539291.1_FG002, KN539291.1_FG005, KN539294.1_FG003, KN539297.1_FG011, KN539302.1_FG008, KN539305.1_FG003, KN539310.1_FG016, KN539311.1_FG008, KN539315.1_FG011, KN539337.1_FG014,
KN539343.1_FG002, KN539344.1_FG004, KN539345.1_FG005, KN539355.1_FG002, KN539355.1_FG011, KN539356.1_FG001, KN539356.1_FG004, KN539359.1_FG007, KN539364.1_FG008, KN539383.1_FG009, KN539387.1_FG014, KN539391.1_FG008, KN539396.1_FG003, KN539403.1_FG002, KN539413.1_FG013, KN539418.1_FG009, KN539419.1_FG002, KN539422.1_FG009, KN539430.1_FG004, KN539440.1_FG005, KN539448.1_FG003, KN539453.1_FG004, KN539453.1_FG013, KN539456.1_FG003, KN539458.1_FG005,
KN539459.1_FG001, KN539468.1_FG006, KN539470.1_FG001, KN539470.1_FG007, KN539474.1_FG005, KN539477.1_FG006, KN539479.1_FG011, KN539486.1_FG001, KN539495.1_FG010, KN539518.1_FG006, KN539548.1_FG002, KN539549.1_FG007, KN539552.1_FG006, KN539553.1_FG003, KN539561.1_FG012, KN539573.1_FG007, KN539577.1_FG005, KN539595.1_FG003, KN539608.1_FG003, KN539608.1_FG006, KN539617.1_FG002, KN539617.1_FG003, KN539619.1_FG008, KN539623.1_FG006, KN539628.1_FG005,
KN539630.1_FG003, KN539639.1_FG004, KN539667.1_FG007, KN539669.1_FG003, KN539670.1_FG003, KN539673.1_FG009, KN539676.1_FG004, KN539676.1_FG006, KN539677.1_FG010, KN539681.1_FG009, KN539694.1_FG006, KN539700.1_FG006, KN539709.1_FG003, KN539712.1_FG003, KN539714.1_FG001, KN539715.1_FG005, KN539723.1_FG005, KN539724.1_FG003, KN539725.1_FG005, KN539726.1_FG006, KN539727.1_FG009, KN539739.1_FG006, KN539741.1_FG001, KN539744.1_FG005, KN539746.1_FG003,
KN539746.1_FG004, KN539755.1_FG011, KN539774.1_FG002, KN539774.1_FG003, KN539775.1_FG001, KN539778.1_FG001, KN539786.1_FG002, KN539787.1_FG003, KN539801.1_FG005, KN539803.1_FG008, KN539813.1_FG007, KN539820.1_FG007, KN539828.1_FG011, KN539842.1_FG006, KN539846.1_FG008, KN539851.1_FG003, KN539852.1_FG005, KN539852.1_FG009, KN539857.1_FG008, KN539859.1_FG002, KN539870.1_FG002, KN539873.1_FG002, KN539887.1_FG004, KN539900.1_FG004, KN539901.1_FG010,
KN539910.1_FG006, KN539910.1_FG009, KN539911.1_FG001, KN539914.1_FG002, KN539914.1_FG005, KN539919.1_FG002, KN539919.1_FG004, KN539920.1_FG005, KN539935.1_FG004, KN539950.1_FG001, KN539951.1_FG003, KN539967.1_FG002, KN539970.1_FG004, KN539984.1_FG005, KN540006.1_FG004, KN540010.1_FG003, KN540035.1_FG006, KN540036.1_FG002, KN540057.1_FG008, KN540060.1_FG003, KN540066.1_FG005, KN540069.1_FG001, KN540069.1_FG007, KN540072.1_FG003, KN540073.1_FG005,
KN540082.1_FG001, KN540088.1_FG003, KN540088.1_FG005, KN540092.1_FG002, KN540124.1_FG002, KN540127.1_FG001, KN540133.1_FG003, KN540134.1_FG001, KN540144.1_FG004, KN540148.1_FG003, KN540167.1_FG005, KN540173.1_FG002, KN540181.1_FG005, KN540194.1_FG007, KN540202.1_FG004, KN540210.1_FG009, KN540233.1_FG005, KN540241.1_FG004, KN540256.1_FG001, KN540265.1_FG002, KN540271.1_FG005, KN540284.1_FG003, KN540292.1_FG002, KN540295.1_FG002, KN540306.1_FG003,
KN540353.1_FG001, KN540354.1_FG004, KN540358.1_FG002, KN540362.1_FG001, KN540366.1_FG002, KN540366.1_FG004, KN540370.1_FG002, KN540374.1_FG003, KN540394.1_FG001, KN540395.1_FG005, KN540402.1_FG001, KN540419.1_FG002, KN540419.1_FG005, KN540420.1_FG008, KN540425.1_FG004, KN540434.1_FG002, KN540443.1_FG008, KN540443.1_FG009, KN540452.1_FG008, KN540454.1_FG003, KN540455.1_FG006, KN540466.1_FG004, KN540466.1_FG007, KN540475.1_FG006, KN540480.1_FG003,
KN540483.1_FG001, KN540490.1_FG001, KN540517.1_FG001, KN540523.1_FG001, KN540526.1_FG003, KN540540.1_FG001, KN540543.1_FG002, KN540552.1_FG002, KN540570.1_FG002, KN540576.1_FG007, KN540600.1_FG003, KN540606.1_FG001, KN540628.1_FG003, KN540630.1_FG001, KN540632.1_FG001, KN540640.1_FG003, KN540643.1_FG001, KN540647.1_FG004, KN540649.1_FG009, KN540651.1_FG004, KN540668.1_FG003, KN540676.1_FG001, KN540676.1_FG004, KN540688.1_FG004, KN540693.1_FG002,
KN540712.1_FG001, KN540713.1_FG003, KN540724.1_FG002, KN540730.1_FG002, KN540741.1_FG004, KN540746.1_FG003, KN540752.1_FG003, KN540767.1_FG004, KN540783.1_FG002, KN540796.1_FG001, KN540806.1_FG003, KN540818.1_FG001, KN540821.1_FG002, KN540831.1_FG002, KN540845.1_FG002, KN540865.1_FG004, KN540866.1_FG002, KN540867.1_FG006, KN540874.1_FG004, KN540903.1_FG003, KN540908.1_FG001, KN540909.1_FG005, KN540937.1_FG004, KN540943.1_FG001, KN540944.1_FG002,
KN540948.1_FG001, KN540954.1_FG001, KN540975.1_FG001, KN540981.1_FG003, KN540997.1_FG001, KN541009.1_FG003, KN541014.1_FG003, KN541034.1_FG003, KN541038.1_FG001, KN541092.1_FG001, KN541093.1_FG003, KN541100.1_FG001, KN541105.1_FG002, KN541108.1_FG001, KN541113.1_FG003, KN541120.1_FG001, KN541122.1_FG001, KN541142.1_FG001, KN541149.1_FG003, KN541152.1_FG001, KN541162.1_FG001, KN541209.1_FG002, KN541209.1_FG005, KN541284.1_FG002, KN541312.1_FG002,
KN541338.1_FG004, KN541356.1_FG003, KN541395.1_FG001, KN541424.1_FG001, KN541455.1_FG001, KN541485.1_FG003, KN541511.1_FG003, KN541513.1_FG002, KN541524.1_FG001, KN541532.1_FG001, KN541532.1_FG004, KN541547.1_FG004, KN541575.1_FG001, KN541634.1_FG003, KN541638.1_FG001, KN541728.1_FG001, KN541740.1_FG001, KN541741.1_FG001, KN541744.1_FG005, KN541760.1_FG003, KN541771.1_FG002, KN541771.1_FG003, KN541790.1_FG002, KN541794.1_FG001, KN541802.1_FG001,
KN541841.1_FG001, KN541857.1_FG003, KN541872.1_FG002, KN541891.1_FG002, KN541921.1_FG001, KN541926.1_FG001, KN541946.1_FG001, KN541974.1_FG002, KN542000.1_FG001, KN542074.1_FG001, KN542084.1_FG001, KN542140.1_FG002, KN542162.1_FG002, KN542170.1_FG002, KN542182.1_FG001, KN542195.1_FG001, KN542316.1_FG001, KN542321.1_FG001, KN542371.1_FG001, KN542417.1_FG002, KN542419.1_FG002, KN542429.1_FG001, KN542438.1_FG003, KN542601.1_FG001, KN542613.1_FG002,
KN542665.1_FG002, KN542668.1_FG001, KN542736.1_FG002, KN542756.1_FG001, KN542805.1_FG001, KN542815.1_FG002, KN542824.1_FG002, KN542829.1_FG002, KN542842.1_FG001, KN542877.1_FG002, KN542890.1_FG001, KN542897.1_FG001, KN542946.1_FG002, KN542987.1_FG001, KN543007.1_FG003, KN543065.1_FG001, KN543220.1_FG001, KN543355.1_FG002, KN543380.1_FG003, KN543390.1_FG002, KN543537.1_FG001, KN543562.1_FG001, KN543586.1_FG001, KN543627.1_FG001, KN543680.1_FG001,
KN543691.1_FG001, KN543704.1_FG001, KN543718.1_FG001, KN543811.1_FG001, KN543873.1_FG001, KN543885.1_FG001, KN543909.1_FG001, KN544209.1_FG001, KN544393.1_FG001, KN546241.1_FG001
